# C5-Branched dibasic acid metabolism - Streptococcus mitis
KEGG pathway smb00660
Organism: Streptococcus mitis (Prokaryotes > Bacteria > Bacilli > Streptococcus)
Genes are placed on KEGG's reference pathway by orthology. The organism may not use every step.
Class: Metabolism > Carbohydrate metabolism

Isoleucine biosynthesis, pyruvate => 2-oxobutanoate (module M00535, partly present):
Step 1: Pyruvate => (R)-2-Methylmalate. Reaction R07399. No gene is listed for this step.
Step 2: (R)-2-Methylmalate <=> 2-Methylmaleate. (R)-2-Methylmalate <=> 2-Methylmaleate + H2O (R03896, EC 4.2.1.35). Catalysed by 3-isopropylmalate/(R)-2-methylmalate dehydratase large subunit: leuC (smi_1215); 3-isopropylmalate/(R)-2-methylmalate dehydratase small subunit: leuD (smi_1214).
Step 3: 2-Methylmaleate <=> D-erythro-3-Methylmalate. 2-Methylmaleate + H2O <=> D-erythro-3-Methylmalate (R03898, EC 4.2.1.35). Catalysed by 3-isopropylmalate/(R)-2-methylmalate dehydratase large subunit: leuC; 3-isopropylmalate/(R)-2-methylmalate dehydratase small subunit: leuD.
Step 4: D-erythro-3-Methylmalate <=> 2-Oxobutanoate. 2-Oxobutanoate + CO2 + NADH + H+ <=> D-erythro-3-Methylmalate + NAD+ (R00994, EC 1.1.1.85). Catalysed by 3-isopropylmalate dehydrogenase: leuB (smi_1217).

Further reactions:
- Pyruvate => (S)-2-Acetolactate. (S)-2-Acetolactate + CO2 <=> 2 Pyruvate (R00226, EC 2.2.1.6). Catalysed by acetolactate synthase I/II/III large subunit: ilvB (smi_1825); acetolactate synthase I/III small subunit: ilvN (smi_1824).
- (S)-2-Acetolactate => (R)-Acetoin. (S)-2-Acetolactate <=> (R)-Acetoin + CO2 (R02948, EC 4.1.1.5). Catalysed by acetolactate decarboxylase: smi_0740.
